Urea cycle in Bacillus methanolicus PB1

Class: Nitrogen metabolism. Proteins placed by automatic annotation (unreviewed entries).

Sub-pathway: L-ornithine and urea from L-arginine
Step 1 of 1: arginase (EC 3.5.3.1). Genes: rocF (PB1_06417, I3E0F4)
  L-arginine + H2O = urea + L-ornithine [RHEA:20569]
